# Pavir.9KG292600 targets (part 8 of 11)

Organism: Panicum virgatum
Source: PlantRegMap

Genes with the motif in their promoter, continued:
Pavir.2NG179200, Pavir.9KG017700, Pavir.6KG024700, Pavir.6KG379400, Pavir.5KG334400, Pavir.1NG019200, Pavir.6KG368600, Pavir.6KG173500, Pavir.9KG589900, Pavir.6KG301500, Pavir.4NG097800, Pavir.5KG723800, Pavir.6NG012000, Pavir.6NG283200, Pavir.9KG470900, Pavir.3KG456400, Pavir.3NG098500, Pavir.5KG245700, Pavir.2NG488400, Pavir.1KG432800, Pavir.9NG676300, Pavir.6NG064300, Pavir.9NG290500, Pavir.7KG083200, Pavir.7KG006800,
Pavir.3KG329500, Pavir.1NG349400, Pavir.4KG316400, Pavir.3NG090000, Pavir.4KG366100, Pavir.1KG557300, Pavir.4KG242700, Pavir.J633300, Pavir.3NG144100, Pavir.9KG319600, Pavir.1KG181200, Pavir.J028100, Pavir.2KG073600, Pavir.4NG297700, Pavir.2NG395800, Pavir.9KG427000, Pavir.1NG009400, Pavir.6KG376500, Pavir.1NG556700, Pavir.9NG759100, Pavir.2KG472700, Pavir.6NG198800, Pavir.5KG658300, Pavir.9NG452700, Pavir.9KG028000,
Pavir.7KG272200, Pavir.9KG415500, Pavir.4NG007300, Pavir.8NG029600, Pavir.9KG151800, Pavir.J744300, Pavir.7KG104000, Pavir.8KG357000, Pavir.2NG455800, Pavir.8KG082300, Pavir.2NG047100, Pavir.1KG098300, Pavir.1KG241200, Pavir.4NG306700, Pavir.4KG264000, Pavir.J269100, Pavir.1NG304000, Pavir.5NG297700, Pavir.5NG105200, Pavir.9KG382300, Pavir.5NG269100, Pavir.8NG130400, Pavir.8NG137200, Pavir.1NG156500, Pavir.9NG695900,
Pavir.J411200, Pavir.4KG383700, Pavir.J639000, Pavir.9NG695700, Pavir.4NG317900, Pavir.5KG500600, Pavir.J043100, Pavir.8NG009900, Pavir.J785300, Pavir.4NG151700, Pavir.9KG437000, Pavir.9NG040900, Pavir.7KG165700, Pavir.J676200, Pavir.5NG349100, Pavir.2NG582300, Pavir.4KG091400, Pavir.1KG257000, Pavir.5KG062200, Pavir.2NG319400, Pavir.9NG007300, Pavir.1KG202700, Pavir.5KG469800, Pavir.5NG435500, Pavir.9KG165100,
Pavir.5NG257800, Pavir.4NG062000, Pavir.4KG294700, Pavir.4NG079000, Pavir.6KG113400, Pavir.5NG149900, Pavir.1NG473900, Pavir.9NG527700, Pavir.5KG582500, Pavir.9KG488900, Pavir.J220700, Pavir.3KG136700, Pavir.4KG017000, Pavir.3KG419300, Pavir.9NG730200, Pavir.5NG593300, Pavir.4NG171600, Pavir.4NG291800, Pavir.4KG390900, Pavir.9NG168100, Pavir.4KG225700, Pavir.4NG344500, Pavir.5KG781200, Pavir.1KG127300, Pavir.1NG562700,
Pavir.7NG047800, Pavir.3NG074000, Pavir.5KG093600, Pavir.2NG246300, Pavir.3KG103900, Pavir.9KG482400, Pavir.9NG768300, Pavir.2NG528400, Pavir.5KG560500, Pavir.5KG386900, Pavir.2NG622200, Pavir.6KG127400, Pavir.1NG225500, Pavir.J579100, Pavir.5NG000500, Pavir.1NG386700, Pavir.4KG368500, Pavir.2KG497100, Pavir.7NG017700, Pavir.9NG220400, Pavir.J510600, Pavir.2KG362900, Pavir.4KG010700, Pavir.6NG057900, Pavir.5KG684000,
Pavir.3KG247800, Pavir.9NG570300, Pavir.8NG112000, Pavir.5NG645800, Pavir.2NG391700, Pavir.3KG258800, Pavir.3KG071300, Pavir.1NG557600, Pavir.7NG282800, Pavir.2NG559100, Pavir.8NG064000, Pavir.7NG192300, Pavir.5NG586500, Pavir.8KG104500, Pavir.2NG148500, Pavir.8KG381100, Pavir.2KG103000, Pavir.2NG571200, Pavir.4KG139900, Pavir.J208400, Pavir.4NG195000, Pavir.1KG076800, Pavir.5KG280400, Pavir.J142800, Pavir.2NG093700,
Pavir.4KG036000, Pavir.9NG681500, Pavir.2NG043900, Pavir.1NG338600, Pavir.9KG222800, Pavir.5KG600600, Pavir.5KG439500, Pavir.6NG041000, Pavir.3KG301700, Pavir.7NG184100, Pavir.2KG331800, Pavir.7KG206800, Pavir.9KG442400, Pavir.3KG232700, Pavir.2KG302100, Pavir.1NG178300, Pavir.8NG161200, Pavir.J725900, Pavir.4NG005600, Pavir.5NG129700, Pavir.1KG028300, Pavir.9NG096400, Pavir.1NG200500, Pavir.2KG505300, Pavir.2NG066900,
Pavir.2NG426700, Pavir.7KG027200, Pavir.2KG335100, Pavir.8NG106600, Pavir.5NG409300, Pavir.8NG009600, Pavir.2NG542800, Pavir.9NG634300, Pavir.1NG493300, Pavir.4KG188800, Pavir.1KG461100, Pavir.6KG132200, Pavir.9KG402000, Pavir.6KG352300, Pavir.5KG710400, Pavir.9NG759800, Pavir.6KG164100, Pavir.1KG330400, Pavir.2KG268900, Pavir.8NG162100, Pavir.2NG477600, Pavir.3KG331100, Pavir.4KG141400, Pavir.9NG154900, Pavir.9KG632300,
Pavir.8NG050300, Pavir.1NG105200, Pavir.5KG213000, Pavir.9KG248500, Pavir.2NG262900, Pavir.2NG275100, Pavir.3KG554900, Pavir.8KG031500, Pavir.7KG223600, Pavir.2KG235500, Pavir.7KG350300, Pavir.2NG319100, Pavir.1NG379900, Pavir.3NG016000, Pavir.4NG240400, Pavir.3KG088200, Pavir.2NG111700, Pavir.6NG227100, Pavir.3KG441100, Pavir.9NG142100, Pavir.7KG420600, Pavir.5KG291500, Pavir.1NG082500, Pavir.5NG179800, Pavir.2NG271800,
Pavir.7NG424600, Pavir.6KG049200, Pavir.7NG014400, Pavir.2KG596500, Pavir.3KG326600, Pavir.9KG534200, Pavir.9NG812100, Pavir.1NG023200, Pavir.6KG326000, Pavir.1NG024800, Pavir.J070700, Pavir.6NG250200, Pavir.2NG602900, Pavir.6NG093400, Pavir.6NG036900, Pavir.7KG204400, Pavir.6NG189000, Pavir.2NG033600, Pavir.5KG080800, Pavir.4KG334800, Pavir.5KG223200, Pavir.5KG146600, Pavir.4KG192300, Pavir.8NG009000, Pavir.2KG549200,
Pavir.J287000, Pavir.1NG519200, Pavir.1NG435400, Pavir.6NG350700, Pavir.3KG250900, Pavir.5NG562200, Pavir.5NG079600, Pavir.6KG173900, Pavir.2KG276300, Pavir.7NG183700, Pavir.7KG432900, Pavir.2NG330400, Pavir.2NG623100, Pavir.J649400, Pavir.9NG674500, Pavir.5KG275500, Pavir.2NG155800, Pavir.2NG213600, Pavir.9NG222900, Pavir.5KG038500, Pavir.8NG076200, Pavir.1NG181500, Pavir.3NG248600, Pavir.2KG588400, Pavir.1KG084500,
Pavir.2KG023200, Pavir.3KG017300, Pavir.4KG395000, Pavir.2NG597600, Pavir.3KG438600, Pavir.9NG304400, Pavir.9NG270400, Pavir.8KG271300, Pavir.6KG043700, Pavir.5NG285300, Pavir.2NG643500, Pavir.2NG275500, Pavir.7NG201700, Pavir.3NG015800, Pavir.6KG099300, Pavir.4KG182100, Pavir.8NG209300, Pavir.8KG000900, Pavir.9NG797600, Pavir.5NG459100, Pavir.5KG168600, Pavir.7KG195100, Pavir.4KG277600, Pavir.1NG492700, Pavir.2NG245300,
Pavir.7NG414900, Pavir.J540400, Pavir.1KG084400, Pavir.2NG285800, Pavir.6NG244600, Pavir.4NG190300, Pavir.8NG199200, Pavir.7NG355700, Pavir.1KG322200, Pavir.1KG340200, Pavir.9NG148500, Pavir.8NG039400, Pavir.7KG083900, Pavir.9KG008700, Pavir.J565600, Pavir.2NG522400, Pavir.2NG595000, Pavir.9KG617200, Pavir.3NG126800, Pavir.5KG521800, Pavir.8KG132800, Pavir.1KG314600, Pavir.1KG266100, Pavir.3NG053000, Pavir.7KG290800,
Pavir.3KG545100, Pavir.9KG428500, Pavir.5NG374500, Pavir.J574600, Pavir.J452600, Pavir.2KG578200, Pavir.7NG141800, Pavir.9NG699800, Pavir.1NG364000, Pavir.1NG343300, Pavir.6NG235000, Pavir.9KG159900, Pavir.2NG484100, Pavir.6NG074300, Pavir.9KG324000, Pavir.6KG343300, Pavir.7NG443200, Pavir.9NG580800, Pavir.1KG546900, Pavir.8NG314500, Pavir.7KG162700, Pavir.7KG268300, Pavir.3KG048800, Pavir.3NG224700, Pavir.3KG346200,
Pavir.5NG035200, Pavir.6KG173200, Pavir.1NG198400, Pavir.9KG618000, Pavir.2NG225700, Pavir.J294600, Pavir.3NG263000, Pavir.4KG144400, Pavir.1KG262400, Pavir.4KG265400, Pavir.6KG299000, Pavir.1KG549900, Pavir.8NG321900, Pavir.9NG753500, Pavir.9NG764500, Pavir.6KG393500, Pavir.2KG479700, Pavir.J128900, Pavir.9KG043500, Pavir.4KG009100, Pavir.2NG149200, Pavir.5NG197100, Pavir.1NG057600, Pavir.5KG412800, Pavir.J213800,
Pavir.2KG590000, Pavir.6KG270700, Pavir.6NG240600, Pavir.5KG663800, Pavir.9NG286400, Pavir.1NG439300, Pavir.6NG065100, Pavir.5NG115800, Pavir.1NG352600, Pavir.5KG338000, Pavir.4NG134700, Pavir.6NG128900, Pavir.2NG529900, Pavir.9NG161700, Pavir.5NG540900, Pavir.7NG080400, Pavir.6KG168900, Pavir.J023300, Pavir.J274700, Pavir.9NG643600, Pavir.4NG336800, Pavir.9KG277300, Pavir.4KG222900, Pavir.1KG142800, Pavir.2KG450300,
Pavir.4KG175700, Pavir.8NG145900, Pavir.9KG020700, Pavir.2KG007500, Pavir.9NG325200, Pavir.J646700, Pavir.1NG150300, Pavir.8KG271100, Pavir.5NG536400, Pavir.3KG123400, Pavir.7KG120700, Pavir.1KG395600, Pavir.5KG732500, Pavir.3NG211700, Pavir.7KG423800, Pavir.7KG380200, Pavir.5KG182000, Pavir.6NG131000, Pavir.3KG018800, Pavir.J477000, Pavir.4KG003000, Pavir.1KG175700, Pavir.7NG446500, Pavir.9NG210600, Pavir.5KG713800,
Pavir.8NG216400, Pavir.2NG542400, Pavir.5NG095000, Pavir.7NG322600, Pavir.9KG390200, Pavir.8NG273800, Pavir.6KG228800, Pavir.7NG448500, Pavir.J426800, Pavir.6KG101600, Pavir.4NG305100, Pavir.6KG325200, Pavir.5NG593500, Pavir.J074300, Pavir.9NG243400, Pavir.5KG763200, Pavir.8KG255300, Pavir.J635300, Pavir.6NG273600, Pavir.4KG377000, Pavir.7NG193300, Pavir.J621400, Pavir.9KG434600, Pavir.J373200, Pavir.5NG450200,
Pavir.9KG061200, Pavir.J007400, Pavir.5NG032700, Pavir.8KG336000, Pavir.8KG084700, Pavir.3KG447600, Pavir.3KG193100, Pavir.1NG284400, Pavir.4NG198800, Pavir.5KG426700, Pavir.J626700, Pavir.2NG268600, Pavir.J448200, Pavir.3KG406800, Pavir.1NG190900, Pavir.8NG052800, Pavir.7KG045300, Pavir.5KG558300, Pavir.7NG306600, Pavir.5KG534900, Pavir.2KG117300, Pavir.9NG081200, Pavir.6NG252600, Pavir.2KG071600, Pavir.J420400,
Pavir.5NG315600, Pavir.9NG438100, Pavir.8NG010000, Pavir.J378000, Pavir.4KG140000, Pavir.9NG321100, Pavir.9KG405200, Pavir.1KG092300, Pavir.4NG036300, Pavir.2KG097600, Pavir.9KG560800, Pavir.4KG354800, Pavir.7KG168300, Pavir.9NG717700, Pavir.5NG642600, Pavir.2NG627700, Pavir.9NG455500, Pavir.9NG492500, Pavir.6NG143600, Pavir.9KG558900, Pavir.7KG244400, Pavir.9KG055600, Pavir.4NG321900, Pavir.9NG254900, Pavir.9NG061800,
Pavir.7KG360700, Pavir.4KG177600, Pavir.9KG093500, Pavir.9KG633300, Pavir.3KG081800, Pavir.2NG224500, Pavir.1KG395200, Pavir.3KG532900, Pavir.6KG196400, Pavir.2KG454500, Pavir.4KG050200, Pavir.4KG335100, Pavir.3KG512700, Pavir.7NG278600, Pavir.9KG571400, Pavir.3KG477200, Pavir.7NG440800, Pavir.9KG494600, Pavir.9KG116100, Pavir.J203800, Pavir.9NG496800, Pavir.5NG195100, Pavir.J535200, Pavir.5NG051800, Pavir.2KG583900,
Pavir.1NG503700, Pavir.8NG279100, Pavir.5KG406700, Pavir.J101900, Pavir.9NG558100, Pavir.7NG263000, Pavir.6NG112800, Pavir.4KG031800, Pavir.5KG202600, Pavir.5KG343200, Pavir.1KG558100, Pavir.5KG779600, Pavir.4NG135100, Pavir.7NG222000, Pavir.J224500, Pavir.5NG605800, Pavir.6KG376200, Pavir.1NG413400, Pavir.1NG309000, Pavir.6KG417800, Pavir.2NG154900, Pavir.5NG588200, Pavir.9NG254400, Pavir.5KG067000, Pavir.9NG594300,
Pavir.7NG334300, Pavir.9NG394100, Pavir.2NG140900, Pavir.1KG040700, Pavir.4KG338400, Pavir.9KG088900, Pavir.9NG652400, Pavir.2NG619200, Pavir.5KG604800, Pavir.2NG013500, Pavir.J005600, Pavir.J093500, Pavir.5KG204700, Pavir.9NG516800, Pavir.2NG053200, Pavir.6NG155400, Pavir.7KG277300, Pavir.9KG281700, Pavir.5KG123900, Pavir.3KG499500, Pavir.5NG608800, Pavir.9NG382700, Pavir.5KG368600, Pavir.5KG495600, Pavir.7NG115400,
Pavir.8KG244700, Pavir.1KG480600, Pavir.8NG070500, Pavir.5KG048800, Pavir.J613900, Pavir.5NG493000, Pavir.6KG417300, Pavir.5NG232400, Pavir.2NG498700, Pavir.3NG222800, Pavir.9KG589800, Pavir.6KG255000, Pavir.2NG379200, Pavir.4KG123100, Pavir.1KG475600, Pavir.J146800, Pavir.2NG316100, Pavir.2KG156400, Pavir.7KG329300, Pavir.5KG346200, Pavir.9NG396500, Pavir.1KG390500, Pavir.9KG419900, Pavir.5NG094900, Pavir.9NG402400,
Pavir.5NG397200, Pavir.1KG126900, Pavir.3KG397400, Pavir.8NG043800, Pavir.J539800, Pavir.2NG487700, Pavir.3KG357700, Pavir.9NG121800, Pavir.6KG185900, Pavir.3KG172300, Pavir.8NG012600, Pavir.1KG526700, Pavir.6NG009400, Pavir.2KG289100, Pavir.2NG108100, Pavir.8NG307800, Pavir.J134800, Pavir.6KG367100, Pavir.5NG279500, Pavir.6NG063300, Pavir.9NG445800, Pavir.4KG058200, Pavir.5KG695900, Pavir.4KG355200, Pavir.5KG186000,
Pavir.8KG246100, Pavir.2NG069500, Pavir.5NG114700, Pavir.8KG247800, Pavir.6NG293000, Pavir.4KG184900, Pavir.6NG247200, Pavir.2NG321900, Pavir.6KG169900, Pavir.9KG359500, Pavir.J764200, Pavir.6NG280800, Pavir.1NG079500, Pavir.5NG258400, Pavir.J402300, Pavir.9KG082900, Pavir.7NG363000, Pavir.6NG003600, Pavir.J256000, Pavir.7KG276600, Pavir.4KG278100, Pavir.5KG015100, Pavir.4KG112200, Pavir.7NG096000, Pavir.J266800,
Pavir.7KG020600, Pavir.2NG444700, Pavir.5KG751400, Pavir.2NG483900, Pavir.3NG070800, Pavir.9NG420500, Pavir.7KG274200, Pavir.2NG542900, Pavir.2NG088600, Pavir.2NG245500, Pavir.3KG181900, Pavir.8NG313900, Pavir.6KG118000, Pavir.5KG652700, Pavir.5KG019900, Pavir.5NG155300, Pavir.8KG373000, Pavir.2KG350700, Pavir.4KG184200, Pavir.6NG024600, Pavir.6KG392300, Pavir.4NG013100, Pavir.9NG626500, Pavir.2KG224700, Pavir.1NG561400,
Pavir.2KG216000, Pavir.3NG037000, Pavir.3NG255700, Pavir.8KG362600, Pavir.9KG530100, Pavir.9NG619300, Pavir.J054200, Pavir.1KG334900, Pavir.5KG576300, Pavir.5NG626200, Pavir.7KG205800, Pavir.9NG323900, Pavir.7NG085700, Pavir.5NG086700, Pavir.6KG176300, Pavir.2NG490100, Pavir.2KG421600, Pavir.7KG169000, Pavir.2NG049000, Pavir.1KG335100, Pavir.1NG515600, Pavir.2KG299500, Pavir.8NG123500, Pavir.5KG637400, Pavir.9KG248000,
Pavir.9NG358800, Pavir.3KG430500, Pavir.1NG023500, Pavir.6KG040100, Pavir.J287500, Pavir.1NG480400, Pavir.5KG778000, Pavir.9NG060000, Pavir.4KG092100, Pavir.4NG319300, Pavir.5KG155500, Pavir.6NG204900, Pavir.9KG497600, Pavir.3KG545000, Pavir.J573200, Pavir.9KG427400, Pavir.5NG112200, Pavir.5NG222800, Pavir.6NG257800, Pavir.3KG016500, Pavir.4KG071800, Pavir.3KG542500, Pavir.8KG034500, Pavir.5NG474300, Pavir.9NG032600,
Pavir.1KG497000, Pavir.4KG384000, Pavir.9NG382300, Pavir.4KG116000, Pavir.7KG365200, Pavir.8NG128500, Pavir.9KG293300, Pavir.5KG447800, Pavir.1NG360000, Pavir.2NG614200, Pavir.6KG119300, Pavir.8NG083300, Pavir.3KG260000, Pavir.3NG052900, Pavir.9KG505900, Pavir.9NG442600, Pavir.8KG200100, Pavir.8KG008800, Pavir.2KG298200, Pavir.9NG850600, Pavir.5NG386100, Pavir.1NG138300, Pavir.2KG067300, Pavir.4KG180100, Pavir.7KG105500,
Pavir.9KG300300, Pavir.7KG048200, Pavir.6KG019200, Pavir.3KG039400, Pavir.1NG329400, Pavir.9KG410200, Pavir.9KG611800, Pavir.2KG006300, Pavir.5NG335400, Pavir.1KG040000, Pavir.7KG301700, Pavir.8KG002800, Pavir.9KG176200, Pavir.6NG090000, Pavir.5KG770400, Pavir.9NG420400, Pavir.3KG529000, Pavir.9KG374700, Pavir.6KG377700, Pavir.8KG039900, Pavir.6NG113200, Pavir.6NG345300, Pavir.1KG415500, Pavir.4NG128600, Pavir.7NG097600,
Pavir.2NG084300, Pavir.9KG194000, Pavir.J337800, Pavir.7NG062900, Pavir.9NG810700, Pavir.9NG631100, Pavir.3NG247800, Pavir.1KG024900, Pavir.5NG371300, Pavir.4KG387700, Pavir.J010700, Pavir.5KG472200, Pavir.8KG317800, Pavir.8KG298300, Pavir.9KG383500, Pavir.3KG183700, Pavir.2KG093100, Pavir.5KG600200, Pavir.J652100, Pavir.2NG197100, Pavir.3NG293200, Pavir.9NG247400, Pavir.J224400, Pavir.5KG317600, Pavir.9KG217200,
Pavir.2NG554600, Pavir.9NG350100, Pavir.8KG062300, Pavir.8NG107000, Pavir.9NG070100, Pavir.7KG097000, Pavir.4KG172000, Pavir.3KG337200, Pavir.9KG075100, Pavir.8NG054300, Pavir.9KG405800, Pavir.6KG145500, Pavir.4KG345600, Pavir.J733000, Pavir.4NG041400, Pavir.3KG318200, Pavir.5KG174700, Pavir.1NG448000, Pavir.6KG292400, Pavir.3KG008600, Pavir.1NG383500, Pavir.8NG041700, Pavir.4KG254800, Pavir.4KG083300, Pavir.J008900,
Pavir.9NG825100, Pavir.5KG151900, Pavir.2NG497400, Pavir.9KG137400, Pavir.4NG245500, Pavir.7NG141100, Pavir.6NG329700, Pavir.J509800, Pavir.2KG304000, Pavir.4KG363000, Pavir.4NG054000, Pavir.7NG054600, Pavir.2KG085000, Pavir.5KG014200, Pavir.9NG794000, Pavir.5KG710300, Pavir.9NG773800, Pavir.J311200, Pavir.4NG009700, Pavir.3NG119200, Pavir.3NG138900, Pavir.1NG543900, Pavir.6NG140500, Pavir.J581000, Pavir.5KG152700,
Pavir.3KG377300, Pavir.7NG356200, Pavir.5KG433100, Pavir.5KG547600, Pavir.J269400, Pavir.9NG165700, Pavir.5NG099800, Pavir.6NG320200, Pavir.7NG048100, Pavir.9KG026700, Pavir.4KG134800, Pavir.7KG029600, Pavir.5NG024000, Pavir.J470500, Pavir.5NG110500, Pavir.4KG079700, Pavir.8NG043700, Pavir.1NG293500, Pavir.J050800, Pavir.6KG308300, Pavir.5NG584100, Pavir.2KG186000, Pavir.8NG019700, Pavir.3KG563300, Pavir.8KG150000,
Pavir.6NG236700, Pavir.3KG515200, Pavir.9NG170800, Pavir.8KG399800, Pavir.9KG083400, Pavir.9KG215900, Pavir.3KG456000, Pavir.9NG611400, Pavir.3NG050900, Pavir.2KG325400, Pavir.4KG061100, Pavir.2KG232700, Pavir.7KG014900, Pavir.1KG429600, Pavir.7NG103100, Pavir.4NG116600, Pavir.9NG508200, Pavir.1KG276000, Pavir.6KG165000, Pavir.2KG066400, Pavir.5KG321300, Pavir.1KG024300, Pavir.5NG560700, Pavir.5NG535900, Pavir.1NG409100,
Pavir.6KG390400, Pavir.9NG259500, Pavir.9NG059400, Pavir.3NG314300, Pavir.9KG311700, Pavir.9NG261800, Pavir.8NG326100, Pavir.1NG346800, Pavir.9KG056000, Pavir.2KG172900, Pavir.1KG476000, Pavir.2NG124300, Pavir.9NG849500, Pavir.9NG021000, Pavir.2NG575100, Pavir.5KG695200, Pavir.6KG337500, Pavir.3KG153600, Pavir.2KG138800, Pavir.8NG277400, Pavir.6NG213100, Pavir.5NG618100, Pavir.9KG549200, Pavir.7NG008300, Pavir.5NG246200,
Pavir.5KG377000, Pavir.3NG102900, Pavir.7NG447900, Pavir.9KG096900, Pavir.1KG377500, Pavir.2KG559000, Pavir.7KG196200, Pavir.3KG445800, Pavir.J558900, Pavir.7KG274900, Pavir.4KG057000, Pavir.9KG291000, Pavir.6NG156400, Pavir.1KG204800, Pavir.5NG171600, Pavir.9KG044700, Pavir.J236200, Pavir.7NG322900, Pavir.5KG000600, Pavir.5KG361500, Pavir.2NG456200, Pavir.9NG580400, Pavir.6KG017700, Pavir.5NG042000, Pavir.7KG193700,
Pavir.9NG056500, Pavir.3KG133800, Pavir.9NG387100, Pavir.4KG030500, Pavir.4NG251700, Pavir.9KG589000, Pavir.9NG373900, Pavir.2KG397300, Pavir.5KG215800, Pavir.5NG102500, Pavir.7KG164500, Pavir.4KG315000, Pavir.5KG163300, Pavir.7KG035100, Pavir.1KG166800, Pavir.5KG409400, Pavir.J654300, Pavir.5KG627300, Pavir.4NG256100, Pavir.9KG350000, Pavir.J293500, Pavir.5KG574200, Pavir.5KG626100, Pavir.5KG282100, Pavir.7KG006500,
Pavir.5NG135700, Pavir.7NG057300, Pavir.J035400, Pavir.5KG345500, Pavir.9NG380900, Pavir.2KG580200, Pavir.2KG088900, Pavir.5NG286800, Pavir.2KG517400, Pavir.2KG338200, Pavir.1NG348000, Pavir.1NG082600, Pavir.5KG236900, Pavir.9NG115000, Pavir.7NG033000, Pavir.J251500, Pavir.4KG165100, Pavir.2NG542300, Pavir.2KG140200, Pavir.5KG159600, Pavir.7NG149800, Pavir.2NG179600, Pavir.1KG251600, Pavir.6KG186400, Pavir.4KG201400,
Pavir.8KG146100, Pavir.2KG211200, Pavir.2NG515700, Pavir.J079300, Pavir.6KG342700, Pavir.3KG399700, Pavir.2NG414500, Pavir.9NG000600, Pavir.3KG139700, Pavir.1KG312500, Pavir.5KG278500, Pavir.J151100, Pavir.7NG004100, Pavir.6KG236500, Pavir.6NG326400, Pavir.4KG067600, Pavir.2KG082800, Pavir.J176200, Pavir.3NG009600, Pavir.5NG201100, Pavir.4NG215400, Pavir.1KG015900, Pavir.5KG490700, Pavir.9NG709900, Pavir.8NG089300,
Pavir.1KG036200, Pavir.9KG016700, Pavir.9NG811100, Pavir.J583200, Pavir.3KG294700, Pavir.9NG347400, Pavir.5KG487100, Pavir.4NG099400, Pavir.3KG477500, Pavir.3KG093400, Pavir.1NG222000, Pavir.3KG434600, Pavir.4KG309700, Pavir.2NG395100, Pavir.3KG062600, Pavir.5KG507200, Pavir.5NG479600, Pavir.5KG289800, Pavir.5KG567600, Pavir.4NG146700, Pavir.4NG165500, Pavir.5KG356000, Pavir.2KG563100, Pavir.5NG275200, Pavir.8KG363400,
Pavir.3KG084000, Pavir.1KG041300, Pavir.7KG347900, Pavir.3NG071500, Pavir.8NG027600, Pavir.6NG011900, Pavir.5KG197300, Pavir.2NG510200, Pavir.3KG380000, Pavir.7NG148400, Pavir.J760100, Pavir.7KG017700, Pavir.3KG207100, Pavir.J416800, Pavir.1NG510900, Pavir.4NG284200, Pavir.1NG515500, Pavir.2KG037500, Pavir.9NG011900, Pavir.2KG481100, Pavir.1KG192700, Pavir.1NG290300, Pavir.4KG272000, Pavir.9KG509400, Pavir.7KG405600,
Pavir.2NG582500, Pavir.1KG435000, Pavir.J163900, Pavir.7NG406600, Pavir.2KG127800, Pavir.4NG233900, Pavir.2KG480000, Pavir.1NG437000, Pavir.9NG110700, Pavir.9KG646900, Pavir.1KG465200, Pavir.2NG438200, Pavir.2KG154100, Pavir.6NG273000, Pavir.9KG550000, Pavir.6NG204200, Pavir.2NG465500, Pavir.1NG319200, Pavir.1NG353100, Pavir.4NG052900, Pavir.J657600, Pavir.7NG256800, Pavir.2NG321400, Pavir.5NG267800, Pavir.6KG241200,
Pavir.5KG058800, Pavir.2KG482800, Pavir.3KG225100, Pavir.7KG275400, Pavir.6NG177100, Pavir.J594300, Pavir.1NG270100, Pavir.1KG123400, Pavir.7NG348500, Pavir.5NG563200, Pavir.4NG041700, Pavir.2KG574500, Pavir.3KG021100, Pavir.3KG369600, Pavir.6NG222100, Pavir.J641600, Pavir.7NG030300, Pavir.5NG621200, Pavir.2NG156500, Pavir.4KG309600, Pavir.7NG125300, Pavir.2KG494400, Pavir.1KG014600, Pavir.3NG225800, Pavir.8NG250400,
Pavir.5KG395900, Pavir.6NG243800, Pavir.6NG114500, Pavir.1KG545800, Pavir.5KG478800, Pavir.4NG212900, Pavir.9NG352400, Pavir.3KG122100, Pavir.8NG129000, Pavir.2KG538300, Pavir.1NG039800, Pavir.6NG137600, Pavir.5NG044000, Pavir.7NG445500, Pavir.5KG442900, Pavir.7KG080200, Pavir.4KG156000, Pavir.7NG226800, Pavir.5NG534200, Pavir.4KG198300, Pavir.9KG076000, Pavir.9NG213200, Pavir.5KG425000, Pavir.3NG164400, Pavir.9KG017600,
Pavir.2KG549100, Pavir.8KG010400, Pavir.9NG789100, Pavir.J499100, Pavir.5KG644500, Pavir.2NG169100, Pavir.1KG171300, Pavir.5NG132300, Pavir.2KG491700, Pavir.4NG281600, Pavir.2KG358800, Pavir.5NG478900, Pavir.4KG129400, Pavir.2NG094900, Pavir.1NG281100, Pavir.1KG367400, Pavir.2NG442200, Pavir.4KG078300, Pavir.9KG484400, Pavir.4NG062100, Pavir.9KG002000, Pavir.8KG277800, Pavir.3KG158400, Pavir.4KG195500, Pavir.6NG214800,
Pavir.9NG629800, Pavir.4NG277600, Pavir.1KG176900, Pavir.1KG455000, Pavir.2KG138900, Pavir.9KG009400, Pavir.6KG384000, Pavir.6NG292200, Pavir.8NG249400, Pavir.5NG154900, Pavir.5KG486800, Pavir.5KG297300, Pavir.5KG522100, Pavir.5KG031800, Pavir.6NG138400, Pavir.7KG274400, Pavir.9KG281800, Pavir.9KG632400, Pavir.9NG574900, Pavir.1KG493300, Pavir.4KG213800, Pavir.3NG135900, Pavir.4NG132100, Pavir.6KG160600, Pavir.7KG382000,
Pavir.4NG262500, Pavir.J648500, Pavir.7NG437000, Pavir.4KG182300, Pavir.9KG053000, Pavir.6KG254400, Pavir.9NG807000, Pavir.9KG286800, Pavir.J276400, Pavir.2KG354200, Pavir.1KG297800, Pavir.7NG420400, Pavir.J720600, Pavir.3NG273000, Pavir.3KG290400, Pavir.4KG120800, Pavir.1KG207400, Pavir.5NG558800, Pavir.6KG240700, Pavir.1NG479100, Pavir.9KG452900, Pavir.7KG431600, Pavir.5KG087200, Pavir.4KG344800, Pavir.J137500,
Pavir.7NG013100, Pavir.4NG086000, Pavir.1NG480600, Pavir.2KG380900, Pavir.J443600, Pavir.7NG299100, Pavir.9NG784500, Pavir.5NG147400, Pavir.5NG130900, Pavir.3NG318500, Pavir.6KG021600, Pavir.2NG164600, Pavir.8KG301100, Pavir.1NG314800, Pavir.1KG199200, Pavir.3NG287500, Pavir.5KG159900, Pavir.7NG105100, Pavir.5NG549500, Pavir.3KG560400, Pavir.5NG566700, Pavir.5KG555500, Pavir.6NG329300, Pavir.2KG381800, Pavir.2KG103400,
Pavir.9NG064900, Pavir.6KG102500, Pavir.1NG454300, Pavir.2NG191500, Pavir.6NG324300, Pavir.1NG292900, Pavir.7NG223700, Pavir.2NG520000, Pavir.7KG220000, Pavir.9NG582700, Pavir.1KG162500, Pavir.1KG222100, Pavir.3NG228200, Pavir.6NG226100, Pavir.8KG131100, Pavir.4NG169400, Pavir.1NG501600, Pavir.2NG442000, Pavir.8KG028300, Pavir.9NG688400, Pavir.5NG593200, Pavir.J618300, Pavir.2KG186700, Pavir.7NG321700, Pavir.1KG553800,
Pavir.9NG543800, Pavir.6NG200400, Pavir.5NG367000, Pavir.6KG205300, Pavir.J043700, Pavir.2NG485300, Pavir.5KG781800, Pavir.8KG066800, Pavir.3KG177000, Pavir.J028800, Pavir.4KG113000, Pavir.7KG316000, Pavir.4NG262900, Pavir.5NG587900, Pavir.1KG380500, Pavir.1NG129600, Pavir.5NG504800, Pavir.2KG117900, Pavir.9KG121800, Pavir.8NG032800, Pavir.4KG369500, Pavir.J125500, Pavir.5NG384400, Pavir.2KG507600, Pavir.1KG136800,
Pavir.9NG296900, Pavir.9KG343000, Pavir.9KG300800, Pavir.4NG244400, Pavir.4NG337400, Pavir.3KG446400, Pavir.3KG464900, Pavir.4KG351600, Pavir.9KG181100, Pavir.5NG113600, Pavir.9NG802300, Pavir.1NG095800, Pavir.5NG457800, Pavir.4NG140300, Pavir.4NG127100, Pavir.2KG267900, Pavir.3NG101800, Pavir.2KG430200, Pavir.3NG219500, Pavir.3NG182200, Pavir.5NG332400, Pavir.J150400, Pavir.5NG168000, Pavir.3KG457800, Pavir.4NG271100,
Pavir.4NG281800, Pavir.4NG094000, Pavir.9NG669700, Pavir.1KG506000, Pavir.3KG333600, Pavir.J274900, Pavir.4NG234200, Pavir.5KG593500, Pavir.8KG023200, Pavir.2NG345300, Pavir.6NG331600, Pavir.J205900, Pavir.3NG208300, Pavir.3KG217600, Pavir.2KG211900, Pavir.J046300, Pavir.2NG553100, Pavir.3NG237200, Pavir.9KG397500, Pavir.J373400, Pavir.3KG184300, Pavir.5NG644200, Pavir.5KG628900, Pavir.9KG619800, Pavir.9NG033700,
Pavir.2NG107700, Pavir.3NG275100, Pavir.4KG185700, Pavir.2NG500600, Pavir.J158000, Pavir.2NG622300, Pavir.5KG202500, Pavir.5KG723200, Pavir.3NG124000, Pavir.5NG154800, Pavir.9KG411900, Pavir.9KG506600, Pavir.5KG639200, Pavir.J528800, Pavir.4NG066900, Pavir.4KG396000, Pavir.J607200, Pavir.3NG286700, Pavir.3NG145900, Pavir.J143900, Pavir.4KG206600, Pavir.8KG275300, Pavir.3KG289200, Pavir.1NG399500, Pavir.3KG541700,
Pavir.9KG445800, Pavir.5KG001700, Pavir.5KG666200, Pavir.4NG210100, Pavir.6NG092600, Pavir.3KG249600, Pavir.4KG013600, Pavir.2NG061300, Pavir.6NG017100, Pavir.3KG059400, Pavir.5NG550500, Pavir.4NG260600, Pavir.J151900, Pavir.5NG333700, Pavir.1NG041400, Pavir.9KG176300, Pavir.2KG458100, Pavir.5KG661300, Pavir.3KG226800, Pavir.8NG157400, Pavir.6NG108800, Pavir.1NG524500, Pavir.3NG222200, Pavir.8KG300600, Pavir.5KG562300,
Pavir.2KG228700, Pavir.5KG116200, Pavir.5KG011400, Pavir.2NG158700, Pavir.5NG597900, Pavir.2KG327500, Pavir.5NG553100, Pavir.9NG241500, Pavir.8KG245700, Pavir.9NG593400, Pavir.2NG458800, Pavir.4KG398500, Pavir.6KG379200, Pavir.9NG834400, Pavir.2NG017300, Pavir.J125700, Pavir.6KG361000, Pavir.6KG333000, Pavir.7NG311100, Pavir.5KG359500, Pavir.9NG331400, Pavir.1KG139500, Pavir.4KG120700, Pavir.2NG172700, Pavir.8NG255100,
Pavir.5NG564500, Pavir.9KG515400, Pavir.3KG384700, Pavir.6KG310000, Pavir.5NG102700, Pavir.6NG279700, Pavir.5KG218300, Pavir.9NG518400, Pavir.7NG404800, Pavir.6KG352600, Pavir.7KG238000, Pavir.3KG546700, Pavir.5NG172200, Pavir.4KG178000, Pavir.9KG507100, Pavir.1KG033100, Pavir.7NG364000, Pavir.2KG560200, Pavir.9NG510700, Pavir.4KG113600, Pavir.2NG553300, Pavir.2NG264800, Pavir.3KG518100, Pavir.5NG457600, Pavir.4NG090400
